# Biosynthesis of various plant secondary metabolites - Sulfuricurvum kujiense
KEGG pathway sku00999
Organism: Sulfuricurvum kujiense (Prokaryotes > Bacteria > Campylobacterota > Sulfuricurvum)
Derived from the reference map by orthology, which does not show that the pathway is active here.
Only part of this genome's gene assignments is listed here.
Class: Metabolism > Biosynthesis of other secondary metabolites

Reactions
L-Methionine => S-Adenosyl-L-methionine. Orthophosphate + Diphosphate + S-Adenosyl-L-methionine <=> ATP + L-Methionine + H2O (R00177, EC 2.5.1.6). Catalysed by S-adenosylmethionine synthetase: Sulku_2157, Sulku_2378.
3-Dehydroshikimate => 3,5-Dehydroshikimate. 3-Dehydroshikimate + NADP+ <=> 3,5-Dehydroshikimate + NADPH + H+ (R12885, EC 1.1.1.25). Catalysed by shikimate dehydrogenase: Sulku_1159.
